Organism: Bifidobacterium aquikefiri. Proteins placed by automatic annotation (unreviewed entries).

Sub-pathway: L-isoleucine from 2-oxobutanoate
Step 1 of 4: acetolactate synthase (EC 2.2.1.6). Genes: BAQU_1385 (A0A261G3P5), BAQU_1386 (A0A261G3Q0)
  2 pyruvate + H(+) = (2S)-2-acetolactate + CO2 [RHEA:25249]
Step 2 of 4: ketol-acid reductoisomerase (NADP(+)) (EC 1.1.1.86); ketol-acid reductoisomerase [NAD(P)(+)] (EC 1.1.1.383). Genes: ilvC (BAQU_0263, A0A261GBU0)
  (2R)-2,3-dihydroxy-3-methylbutanoate + NADP(+) = (2S)-2-acetolactate + NADPH + H(+) [RHEA:22068]
  (2R,3R)-2,3-dihydroxy-3-methylpentanoate + NADP(+) = (S)-2-ethyl-2-hydroxy-3-oxobutanoate + NADPH + H(+) [RHEA:13493]
Step 3 of 4: dihydroxy-acid dehydratase (EC 4.2.1.9). Genes: ilvD (BAQU_1147, A0A261G7B3)
  (2R,3R)-2,3-dihydroxy-3-methylpentanoate = (S)-3-methyl-2-oxopentanoate + H2O [RHEA:27694]
  (2R)-2,3-dihydroxy-3-methylbutanoate = 3-methyl-2-oxobutanoate + H2O [RHEA:24809]
Step 4 of 4: branched-chain-amino-acid transaminase (EC 2.6.1.42). Genes: BAQU_0991 (A0A261G665)
  L-valine + 2-oxoglutarate = 3-methyl-2-oxobutanoate + L-glutamate [RHEA:24813]
  L-leucine + 2-oxoglutarate = 4-methyl-2-oxopentanoate + L-glutamate [RHEA:18321]
  L-isoleucine + 2-oxoglutarate = (S)-3-methyl-2-oxopentanoate + L-glutamate [RHEA:24801]

Pathway: L-isoleucine biosynthesis (amino-acid biosynthesis) in Bifidobacterium aquikefiri.
